AGORA2 Herbaspirillum huttiense 1147: Glycine, serine, alanine, and threonine metabolism
Organism: Herbaspirillum huttiense 1147
19 reactions and 30 genes.
Reactions are grouped by the subsystem they have in other AGORA2 strains.

1. Aminoacetone:Oxygen Oxidoreductase (Deaminating) (Flavin-Containing) (AACTOOR), EC 1.4.3.21, 1.4.3.4, 1.4.3.6
   ammonioacetone + H2O + O2 -> Hydrogen peroxide + methylglyoxal + Ammonium  (cytoplasm)
   Genes: Herbaspirillum_huttiense_1147__.RAST.CDS.27

2. aspartate kinase, irreversible (ASPKi)
   L-aspartate + ATP -> 4-Phospho-L-aspartate + ADP  (cytoplasm)
   Genes: Herbaspirillum_huttiense_1147__.RAST.CDS.855

3. aspartate-semialdehyde dehydrogenase (ASAD), EC 1.2.1.11
   L-Aspartate 4-semialdehyde + NADP+ + phosphate <-> 4-Phospho-L-aspartate + H+ + NADPH  (cytoplasm)
   Genes: Herbaspirillum_huttiense_1147__.RAST.CDS.1866

4. choline dehydrogenase (CHOLD), EC 1.1.1.-, 1.1.1.1
   Choline + NAD+ -> betaine aldehyde + H+ + NADH  (cytoplasm)
   Genes: Herbaspirillum_huttiense_1147__.RAST.CDS.4577 or Herbaspirillum_huttiense_1147__.RAST.CDS.4548

5. glycine cleavage complex (GCCb), EC 2.1.2.10
   S-Aminomethyldihydrolipoylprotein + 5,6,7,8-Tetrahydrofolate -> Dihydrolipolprotein + 5,10-Methylenetetrahydrofolate + Ammonium  (cytoplasm)
   Genes: unknown gene and Herbaspirillum_huttiense_1147__.RAST.CDS.5109

6. glycine-cleavage complex (GCCc), EC 1.8.1.4
   Dihydrolipolprotein + NAD+ -> H+ + Lipoylprotein + NADH  (cytoplasm)
   Genes: (unknown gene and Herbaspirillum_huttiense_1147__.RAST.CDS.5109) or unknown genes and Herbaspirillum_huttiense_1147__.RAST.CDS.5109)

7. Glycine Hydroxymethyltransferase, Reversible (GHMT2r), EC 2.1.2.1
   L-serine + 5,6,7,8-Tetrahydrofolate <-> Glycine + H2O + 5,10-Methylenetetrahydrofolate  (cytoplasm)
   Genes: Herbaspirillum_huttiense_1147__.RAST.CDS.4944

8. glycerate dehydrogenase (GLYD), EC 1.1.1.29
   H+ + 3-hydroxypyruvate + NADH <-> D-glycerate + NAD+  (cytoplasm)
   Genes: Herbaspirillum_huttiense_1147__.RAST.CDS.1381

9. Glycerate dehydrogenase (NADP) (GLYDy), EC 1.1.1.79, 1.1.1.81
   H+ + 3-hydroxypyruvate + NADPH <-> D-glycerate + NADP+  (cytoplasm)
   Genes: Herbaspirillum_huttiense_1147__.RAST.CDS.1381

10. homoserine dehydrogenase (NADH) (HSDx), EC 1.1.1.3
   L-homoserine + NAD+ <-> L-Aspartate 4-semialdehyde + H+ + NADH  (cytoplasm)
   Genes: Herbaspirillum_huttiense_1147__.RAST.CDS.906

11. homoserine dehydrogenase (NADPH) (HSDy), EC 1.1.1.3
   L-homoserine + NADP+ <-> L-Aspartate 4-semialdehyde + H+ + NADPH  (cytoplasm)
   Genes: Herbaspirillum_huttiense_1147__.RAST.CDS.906

12. homoserine kinase (HSK), EC 2.7.1.39
   ATP + L-homoserine -> ADP + H+ + O-phosphonato-L-homoserine(2-)  (cytoplasm)
   Genes: Herbaspirillum_huttiense_1147__.RAST.CDS.3764

13. Threonine Synthase (THRS), EC 4.2.3.1
   H2O + O-phosphonato-L-homoserine(2-) -> phosphate + L-threonine  (cytoplasm)
   Genes: Herbaspirillum_huttiense_1147__.RAST.CDS.903

14. L-Threonine Deaminase (THRD_L), EC 4.3.1.19
   L-threonine -> 2-Oxobutanoate + Ammonium  (cytoplasm)
   Genes: Herbaspirillum_huttiense_1147__.RAST.CDS.4484 or Herbaspirillum_huttiense_1147__.RAST.CDS.4777 or Herbaspirillum_huttiense_1147__.RAST.CDS.1203

15. 3-Phospho-D-glycerateNAD+ 2-oxidoreductase (PGCDr), EC 1.1.1.95
   3-Phospho-D-glycerate + NAD+ <-> 3-phosphonatooxypyruvate(3-) + H+ + NADH  (cytoplasm)
   Genes: Herbaspirillum_huttiense_1147__.RAST.CDS.185 or Herbaspirillum_huttiense_1147__.RAST.CDS.1945 or Herbaspirillum_huttiense_1147__.RAST.CDS.2983 or Herbaspirillum_huttiense_1147__.RAST.CDS.2140 or Herbaspirillum_huttiense_1147__.RAST.CDS.2781 or Herbaspirillum_huttiense_1147__.RAST.CDS.1446 or Herbaspirillum_huttiense_1147__.RAST.CDS.390 or Herbaspirillum_huttiense_1147__.RAST.CDS.3660 or Herbaspirillum_huttiense_1147__.RAST.CDS.4134 or Herbaspirillum_huttiense_1147__.RAST.CDS.3238

16. Phosphoserine Transaminase (PSERT), EC 2.6.1.52
   3-phosphonatooxypyruvate(3-) + L-glutamate -> 2-Oxoglutarate + O-Phospho-L-serine  (cytoplasm)
   Genes: Herbaspirillum_huttiense_1147__.RAST.CDS.2321

17. Phosphoserine Phosphatase (L-Serine) (PSP_L), EC 3.1.3.3
   H2O + O-Phospho-L-serine -> phosphate + L-serine  (cytoplasm)
   Genes: Herbaspirillum_huttiense_1147__.RAST.CDS.4018 or Herbaspirillum_huttiense_1147__.RAST.CDS.4246 or Herbaspirillum_huttiense_1147__.RAST.CDS.352 or Herbaspirillum_huttiense_1147__.RAST.CDS.1543

18. phosphoserine phosphatase (d_Serine) (PSP_D), EC 3.1.3.3
   H2O + D-O-Phosphoserine -> phosphate + D-serine  (cytoplasm)
   Genes: Herbaspirillum_huttiense_1147__.RAST.CDS.4018

19. sarcosine oxidase (SARCOX), EC 1.5.3.1
   H2O + O2 + Sarcosine -> formaldehyde + Glycine + Hydrogen peroxide  (cytoplasm)
   Genes: Herbaspirillum_huttiense_1147__.RAST.CDS.3947 and unknown gene

Genes: Herbaspirillum_huttiense_1147__.RAST.CDS.27, Herbaspirillum_huttiense_1147__.RAST.CDS.1866, Herbaspirillum_huttiense_1147__.RAST.CDS.855, Herbaspirillum_huttiense_1147__.RAST.CDS.4577, Herbaspirillum_huttiense_1147__.RAST.CDS.4548, Herbaspirillum_huttiense_1147__.RAST.CDS.5109, Herbaspirillum_huttiense_1147__.RAST.CDS.4944, Herbaspirillum_huttiense_1147__.RAST.CDS.1381, Herbaspirillum_huttiense_1147__.RAST.CDS.906, Herbaspirillum_huttiense_1147__.RAST.CDS.3764, Herbaspirillum_huttiense_1147__.RAST.CDS.185, Herbaspirillum_huttiense_1147__.RAST.CDS.1945, Herbaspirillum_huttiense_1147__.RAST.CDS.2983, Herbaspirillum_huttiense_1147__.RAST.CDS.2140, Herbaspirillum_huttiense_1147__.RAST.CDS.2781, Herbaspirillum_huttiense_1147__.RAST.CDS.1446, Herbaspirillum_huttiense_1147__.RAST.CDS.390, Herbaspirillum_huttiense_1147__.RAST.CDS.3660, Herbaspirillum_huttiense_1147__.RAST.CDS.4134, Herbaspirillum_huttiense_1147__.RAST.CDS.3238, Herbaspirillum_huttiense_1147__.RAST.CDS.2321, Herbaspirillum_huttiense_1147__.RAST.CDS.4018, Herbaspirillum_huttiense_1147__.RAST.CDS.4246, Herbaspirillum_huttiense_1147__.RAST.CDS.352, Herbaspirillum_huttiense_1147__.RAST.CDS.1543, Herbaspirillum_huttiense_1147__.RAST.CDS.3947, Herbaspirillum_huttiense_1147__.RAST.CDS.4484, Herbaspirillum_huttiense_1147__.RAST.CDS.4777, Herbaspirillum_huttiense_1147__.RAST.CDS.1203, Herbaspirillum_huttiense_1147__.RAST.CDS.903